2-deoxy-D-ribose 1-phosphate degradation in Phormidium nigroviride PCC 7112

Class: Carbohydrate degradation. Proteins placed by automatic annotation (unreviewed entries).

Sub-pathway: D-glyceraldehyde 3-phosphate and acetaldehyde from 2-deoxy-alpha-D-ribose 1-phosphate
Step 2 of 2: deoxyribose-phosphate aldolase (EC 4.1.2.4). Genes: deoC (Osc7112_4866, K9VNK9)
  2-deoxy-D-ribose 5-phosphate = D-glyceraldehyde 3-phosphate + acetaldehyde [RHEA:12821]
